A KEGG organism pathway
Organism: Paracoccus sanguinis (Prokaryotes > Bacteria > Alphaproteobacteria > Paracoccus)
Projected from a reference pathway through KEGG orthologs, so not all of it need apply to this organism.

[Genes]
- HGN31_00480: Ku protein [K10979]
- ligD (HGN31_00485): DNA ligase D [K01971; EC 6.5.1.1]

The pathway described above: Non-homologous end-joining - Paracoccus sanguinis
KEGG pathway psan03450
Class: Genetic Information Processing > Replication and repair
